Pathway: Lipopolysaccharide biosynthesis - Xanthomonas dyei
KEGG pathway xdy00540
Organism: Xanthomonas dyei (Prokaryotes > Bacteria > other Gammaproteobacteria > Xanthomonas)
The steps and any description are KEGG's general ones. This genome's genes are matched to them by orthology.
Class: Metabolism > Glycan biosynthesis and metabolism

Lipopolysaccharide (LPS) is the major component of the outer membrane of Gram-negative bacteria consisting of three domains: a hydrophobic anchor called lipid A, a non-repeating core oligosaccharide (OS) and a repetitive glycan polymer called O-antigen or O-polysaccharide (O-PS). The enzymes for the biosynthesis of lipid A are well conserved among Gram-negative bacterial species. The core OS connecting lipid A with O-antigen is divided into inner and outer parts. Five core types, K-12 and R1-R4, are identified in Escherichia coli, with the common inner part composed of Kdo (ketodeoxyoctulosonic acid) and Hep (heptose) residues and the outer part made of various sugar residues. O-antigen is the most variable part used for serotyping of pathogenic Escherichia coli, where about 170 types are known. All three domains are involved in toxicity, pathogenicity, antimicrobial resistance and other activities.

## KDO2-lipid A biosynthesis, Raetz pathway, LpxL-LpxM type (module M00060, partly present)
(1) UDP-N-acetyl-alpha-D-glucosamine => UDP-3-O-(3-hydroxytetradecanoyl)-N-acetylglucosamine. (3R)-3-Hydroxytetradecanoyl-[acyl-carrier protein] + UDP-N-acetyl-alpha-D-glucosamine <=> Acyl-carrier protein + UDP-3-O-(3-hydroxytetradecanoyl)-N-acetylglucosamine (R04567, EC 2.3.1.129). Catalysed by UDP-N-acetylglucosamine acyltransferase: lpxA (NYR95_08575).
(2) UDP-3-O-(3-hydroxytetradecanoyl)-N-acetylglucosamine => UDP-3-O-(3-hydroxytetradecanoyl)-D-glucosamine. UDP-3-O-(3-hydroxytetradecanoyl)-N-acetylglucosamine + H2O <=> UDP-3-O-(3-hydroxytetradecanoyl)-D-glucosamine + Acetate (R04587, EC 3.5.1.108). Catalysed by UDP-3-O-[3-hydroxymyristoyl] N-acetylglucosamine deacetylase: lpxC (NYR95_04700).
(3) UDP-3-O-(3-hydroxytetradecanoyl)-D-glucosamine => UDP-2,3-bis(3-hydroxytetradecanoyl)glucosamine. UDP-3-O-(3-hydroxytetradecanoyl)-D-glucosamine + (3R)-3-Hydroxytetradecanoyl-[acyl-carrier protein] <=> UDP-2,3-bis(3-hydroxytetradecanoyl)glucosamine + Acyl-carrier protein (R04550, EC 2.3.1.191). Catalysed by UDP-3-O-[3-hydroxymyristoyl] glucosamine N-acyltransferase: lpxD (NYR95_08585).
(4) UDP-2,3-bis(3-hydroxytetradecanoyl)glucosamine => Lipid X. UDP-2,3-bis(3-hydroxytetradecanoyl)glucosamine + H2O <=> UMP + Lipid X (R04549, EC 3.6.1.54). Catalysed by UDP-2,3-diacylglucosamine hydrolase: lpxH (NYR95_05870).
(5) UDP-2,3-bis(3-hydroxytetradecanoyl)glucosamine + Lipid X => Lipid A disaccharide. UDP-2,3-bis(3-hydroxytetradecanoyl)glucosamine + Lipid X <=> UDP + Lipid A disaccharide (R04606, EC 2.4.1.182). Catalysed by lipid-A-disaccharide synthase: lpxB (NYR95_08570).
(6) Lipid A disaccharide => 2,3,2'3'-Tetrakis(3-hydroxytetradecanoyl)-D-glucosaminyl-1,6-beta-D-glucosamine 1,4'-bisphosphate. ATP + Lipid A disaccharide <=> ADP + 2,3,2'3'-Tetrakis(3-hydroxytetradecanoyl)-D-glucosaminyl-1,6-beta-D-glucosamine 1,4'-bisphosphate (R04657, EC 2.7.1.130). Catalysed by tetraacyldisaccharide 4'-kinase: lpxK (NYR95_12020).
(7) 2,3,2'3'-Tetrakis(3-hydroxytetradecanoyl)-D-glucosaminyl-1,6-beta-D-glucosamine 1,4'-bisphosphate => 3-Deoxy-D-manno-octulosonyl-lipid IV(A). 2,3,2'3'-Tetrakis(3-hydroxytetradecanoyl)-D-glucosaminyl-1,6-beta-D-glucosamine 1,4'-bisphosphate + CMP-3-deoxy-D-manno-octulosonate <=> 3-Deoxy-D-manno-octulosonyl-lipid IV(A) + CMP (R04658, EC 2.4.99.12). Catalysed by 3-deoxy-D-manno-octulosonic-acid transferase: waaA (NYR95_18245).
(8) 3-Deoxy-D-manno-octulosonyl-lipid IV(A) => KDO2-lipid IVA. 3-Deoxy-D-manno-octulosonyl-lipid IV(A) + CMP-3-deoxy-D-manno-octulosonate <=> KDO2-lipid IVA + CMP (R05074, EC 2.4.99.13). Catalysed by 3-deoxy-D-manno-octulosonic-acid transferase: waaA.
(9) KDO2-lipid IVA => Lauroyl-KDO2-lipid IV(A). Dodecanoyl-[acyl-carrier protein] + KDO2-lipid IVA <=> Lauroyl-KDO2-lipid IV(A) + Acyl-carrier protein (R05146, EC 2.3.1.241). Catalysed by Kdo2-lipid IVA lauroyltransferase/acyltransferase: NYR95_18250, NYR95_20080.
(10) Lauroyl-KDO2-lipid IV(A) => KDO2-lipid A. Reaction R05075. No gene is listed for this step.

## Further reactions
  1-Dephospho-KDO2-lipid A => 1-PEtN-KDO2-lipid A. Phosphatidylethanolamine + 1-Dephospho-KDO2-lipid A <=> Diacylglycerol + 1-PEtN-KDO2-lipid A (R12202, EC 2.7.8.43). Catalysed by lipid A ethanolaminephosphotransferase: NYR95_06775.
  4'-Dephosphorylated 1-PEtN-KDO-lipid A => H. pylori KDO-lipid A. 4'-Dephosphorylated 1-PEtN-KDO-lipid A + H2O <=> H. pylori KDO-lipid A + (R)-3-(Tetradecanoyloxy)hexadecanoic acid (R12204, EC 3.1.1.-). Catalysed by lipid A 3-O-deacylase: NYR95_03980.
  3-Deoxy-D-manno-octulosonyl-lipid IV(A) => 4-O-Phospho-alpha-Kdo-(2->6)-lipid IVA. 3-Deoxy-D-manno-octulosonyl-lipid IV(A) + ATP <=> 4-O-Phospho-alpha-Kdo-(2->6)-lipid IVA + ADP (R09767, EC 2.7.1.166). Catalysed by 3-deoxy-D-manno-octulosonic acid kinase: NYR95_06060.
  KDO2-lipid A => KDO2-lipid A 1-(2-aminoethyl diphosphate). Phosphatidylethanolamine + KDO2-lipid A <=> Diacylglycerol + KDO2-lipid A 1-(2-aminoethyl diphosphate) (R11555, EC 2.7.8.43). Catalysed by lipid A ethanolaminephosphotransferase: NYR95_06775.
  KDO2-lipid A 1-(2-aminoethyl diphosphate) => KDO2-lipid A 1,4'-bis(2-aminoethyl diphosphate). Phosphatidylethanolamine + KDO2-lipid A 1-(2-aminoethyl diphosphate) <=> Diacylglycerol + KDO2-lipid A 1,4'-bis(2-aminoethyl diphosphate) (R11557, EC 2.7.8.43). Catalysed by lipid A ethanolaminephosphotransferase: NYR95_06775.
  KDO2-lipid A => 3'-O-Deacylated KDO2-lipid A. KDO2-lipid A + H2O <=> 3'-O-Deacylated KDO2-lipid A + (R)-3-(Tetradecanoyloxy)tetradecanoic acid (R12196, EC 3.1.1.-). Catalysed by lipid A 3-O-deacylase: NYR95_03980.
  KDO2-lipid A => (S)-2-Hydroxymyristate-modified lipid A. KDO2-lipid A + 2-Oxoglutarate + Oxygen <=> (S)-2-Hydroxymyristate-modified lipid A + Succinate + CO2 (R12210, EC 1.14.11.-). Catalysed by beta-hydroxylase: lpxO (NYR95_02190).
  D-Arabinose 5-phosphate => 3-Deoxy-D-manno-octulosonate 8-phosphate. 3-Deoxy-D-manno-octulosonate 8-phosphate + Orthophosphate <=> Phosphoenolpyruvate + D-Arabinose 5-phosphate + H2O (R03254, EC 2.5.1.55). Catalysed by 2-dehydro-3-deoxyphosphooctonate aldolase (KDO 8-P synthase): kdsA (NYR95_10045).
  3-Deoxy-D-manno-octulosonate 8-phosphate => 3-Deoxy-D-manno-octulosonate. 3-Deoxy-D-manno-octulosonate 8-phosphate + H2O <=> 3-Deoxy-D-manno-octulosonate + Orthophosphate (R03350, EC 3.1.3.45). Catalysed by 3-deoxy-D-manno-octulosonate 8-phosphate phosphatase (KDO 8-P phosphatase): NYR95_08040.
  3-Deoxy-D-manno-octulosonate => CMP-3-deoxy-D-manno-octulosonate. CTP + 3-Deoxy-D-manno-octulosonate <=> Diphosphate + CMP-3-deoxy-D-manno-octulosonate (R03351, EC 2.7.7.38). Catalysed by 3-deoxy-manno-octulosonate cytidylyltransferase (CMP-KDO synthetase): kdsB (NYR95_12010).
  Octadecanoyl-[acyl-carrier protein] + H. pylori KDO2-lipid IVA <=> Stearoyl-KDO2-lipid IVA + Acyl-carrier protein (R12193, EC 2.3.1.-). Catalysed by Kdo2-lipid IVA lauroyltransferase/acyltransferase: NYR95_18250, NYR95_20080.
  D-Arabinose 5-phosphate <=> D-Ribulose 5-phosphate (R01530, EC 5.3.1.13). Catalysed by arabinose-5-phosphate isomerase: NYR95_08045.
  3-Deoxy-D-manno-octulosonyl-lipid IV(A) + CMP-3-deoxy-D-manno-octulosonate <=> Di[3-deoxy-D-manno-octulosonyl]-lipid IV(A) + CMP (R06285, EC 2.4.99.13). Catalysed by 3-deoxy-D-manno-octulosonic-acid transferase: waaA.

## Other genes on the map
  NYR95_20120: O-antigen ligase family protein [K02847; EC 2.4.99.26]
